Pathway: Starch and sucrose metabolism - Chloroflexus aurantiacus
KEGG pathway cau00500
Organism: Chloroflexus aurantiacus (Prokaryotes > Bacteria > Chloroflexota > Chloroflexus)
Derived from the reference map by orthology, which does not show that the pathway is active here.
Class: Metabolism > Carbohydrate metabolism

Trehalose biosynthesis, D-glucose-1P => trehalose (module M00565, partly present)
(1) D-Glucose 1-phosphate => ADP-glucose. ATP + D-Glucose 1-phosphate <=> Diphosphate + ADP-glucose (R00948, EC 2.7.7.27). Catalysed by glucose-1-phosphate adenylyltransferase: Caur_2522, Caur_2523.
(2) ADP-glucose => Amylose. Reaction R02421. No gene is listed for this step.
(3) Amylose <=> Starch (R02110, EC 2.4.1.18). Catalysed by 1,4-alpha-glucan branching enzyme: Caur_1161.
(4) Starch => Maltodextrin. Starch + n H2O <=> (n+1) Maltodextrin (R11261, EC 3.2.1.68). Catalysed by isoamylase: Caur_3107.
(5) Maltodextrin <=> 1-alpha-D-[(1->4)-alpha-D-Glucosyl](n-1)-alpha-D-glucopyranoside (R01824, EC 5.4.99.15). Catalysed by (1->4)-alpha-D-glucan 1-alpha-D-glucosylmutase: Caur_1164.
(6) 1-alpha-D-[(1->4)-alpha-D-Glucosyl](n-1)-alpha-D-glucopyranoside => alpha,alpha-Trehalose. 1-alpha-D-[(1->4)-alpha-D-Glucosyl](n-1)-alpha-D-glucopyranoside + H2O <=> alpha,alpha-Trehalose + Maltodextrin (R11256, EC 3.2.1.141). Catalysed by maltooligosyltrehalose trehalohydrolase: Caur_1162.

Glycogen degradation, glycogen => glucose-6P (module M00855, partly present)
(1) Starch => D-Glucose 1-phosphate. Starch + Orthophosphate <=> Amylose + D-Glucose 1-phosphate (R02111, EC 2.4.1.1). Catalysed by glycogen phosphorylase: Caur_0735; 4-alpha-glucanotransferase: Caur_3182, Caur_3875.
(2) D-Glucose 1-phosphate <=> D-Glucose 6-phosphate (R08639, EC 5.4.2.2). Catalysed by phosphomannomutase / phosphoglucomutase: Caur_1516.

Further reactions
D-Glucose 1-phosphate => CDP-glucose. CTP + D-Glucose 1-phosphate <=> Diphosphate + CDP-glucose (R00956, EC 2.7.7.33). Catalysed by glucose-1-phosphate cytidylyltransferase: Caur_1216.
D-Glucose => D-Glucose 6-phosphate. ATP + D-Glucose <=> ADP + D-Glucose 6-phosphate (R00299, EC 2.7.1.2). Catalysed by glucokinase: Caur_3196.
beta-D-Glucose 1-phosphate <=> D-Glucose 6-phosphate (R11310, EC 5.4.2.6). Catalysed by beta-phosphoglucomutase: Caur_2018.
D-Glucose 6-phosphate <=> D-Fructose 6-phosphate (R00771, EC 5.3.1.9). Catalysed by glucose-6-phosphate isomerase: Caur_2179.
alpha-Maltose 1-phosphate => Amylose. alpha-Maltose 1-phosphate + Amylose(n) <=> Orthophosphate + Amylose(n+2) (R09994, EC 2.4.99.16). Catalysed by starch synthase (maltosyl-transferring): Caur_1159.
Cellobiose => D-Glucose. Cellobiose + H2O <=> 2 D-Glucose (R00306, EC 3.2.1.21). Catalysed by beta-glucosidase: Caur_0379, Caur_1073, Caur_1075, Caur_3869; beta-glucosidase: Caur_0360, Caur_1548.
Cellodextrin => Cellobiose + D-Glucose. Cellodextrin + (n-2) H2O <=> (n-2) D-Glucose + Cellobiose (R02887, EC 3.2.1.21). Catalysed by beta-glucosidase: Caur_0379, Caur_1073, Caur_1075, Caur_3869; beta-glucosidase: Caur_0360, Caur_1548.
Starch <=> Dextrin + Maltose (R02112, EC 3.2.1.1, 3.2.1.133). Catalysed by alpha-amylase: Caur_0517, Caur_3528; cyclomaltodextrinase / maltogenic alpha-amylase / neopullulanase: Caur_0493; maltose alpha-D-glucosyltransferase / alpha-amylase: Caur_1160.
Maltose => D-Glucose. Maltose + H2O <=> 2 D-Glucose (R00028, EC 3.2.1.20). Catalysed by alpha-glucosidase: Caur_1536, Caur_1897.
Maltose <=> alpha,alpha-Trehalose (R01557, EC 5.4.99.16). Catalysed by maltose alpha-D-glucosyltransferase / alpha-amylase: Caur_1160.
Maltose => D-Glucose + Amylose. Amylose + n D-Glucose <=> n Maltose (R05196, EC 2.4.1.25). Catalysed by 4-alpha-glucanotransferase: Caur_3182, Caur_3875.
Cyclomaltodextrin => Maltodextrin. Cyclomaltodextrin + H2O <=> Maltodextrin (R03122, EC 3.2.1.54). Catalysed by cyclomaltodextrinase / maltogenic alpha-amylase / neopullulanase: Caur_0493.
Maltodextrin => Maltose. Maltodextrin + H2O <=> Maltose (R11262, EC 3.2.1.1, 3.2.1.133). Catalysed by alpha-amylase: Caur_0517, Caur_3528; cyclomaltodextrinase / maltogenic alpha-amylase / neopullulanase: Caur_0493; maltose alpha-D-glucosyltransferase / alpha-amylase: Caur_1160.
Sucrose => D-Glucose + D-Fructose. Sucrose + H2O <=> D-Fructose + D-Glucose (R00801, EC 3.2.1.20, 3.2.1.26). Catalysed by alpha-glucosidase: Caur_1536, Caur_1897; beta-fructofuranosidase: Caur_2727.
D-Fructose => D-Fructose 6-phosphate. ATP + D-Fructose <=> ADP + D-Fructose 6-phosphate (R00760, EC 2.7.1.4). Catalysed by fructokinase: Caur_0575.
Sucrose 6-phosphate => D-Fructose + D-Glucose 6-phosphate. Sucrose 6-phosphate + H2O <=> D-Fructose + D-Glucose 6-phosphate (R03921, EC 3.2.1.26). Catalysed by beta-fructofuranosidase: Caur_2727.
Sucrose => D-Fructose + Amylose. Sucrose + Amylose <=> D-Fructose + Amylose (R01823, EC 2.4.1.4). Catalysed by amylosucrase: Caur_2539.
beta-D-Glucoside => D-Glucose. beta-D-Glucoside + H2O <=> D-Glucose + ROH (R03527, EC 3.2.1.21). Catalysed by beta-glucosidase: Caur_0379, Caur_1073, Caur_1075, Caur_3869; beta-glucosidase: Caur_0360, Caur_1548.

Compounds on the reference map, across all species
UDP-glucose; D-Glucose; D-Fructose 6-phosphate; Sucrose; D-Glucose 6-phosphate; D-Fructose; D-Glucose 1-phosphate; Cellobiose; Maltose; Isomaltose; Starch; Dextran; GDP-glucose; ADP-glucose; CDP-glucose; beta-D-Glucose 1-phosphate; alpha,alpha'-Trehalose 6-phosphate; Amylose; Dextrin; Cellulose; beta-D-Glucoside; 1,3-beta-D-Glucan; Cyclomaltodextrin; alpha,alpha-Trehalose; alpha-D-Glucose 1,6-bisphosphate; Levanbiose; Cellodextrin; Maltodextrin; Sucrose 6'-phosphate; Maltose 6'-phosphate; (2,1-beta-D-Fructosyl)n; 6-Phospho-beta-D-glucosyl-(1,4)-D-glucose; 3-Ketosucrose; Levan; 1-alpha-D-[(1->4)-alpha-D-Glucosyl](n-1)-alpha-D-glucopyranoside; Sucrose 6-phosphate; alpha-Maltose 1-phosphate

Related pathways
Glycolysis / Gluconeogenesis; Mycolic acid biosynthesis; Amino sugar and nucleotide sugar metabolism
